A KEGG organism pathway
Organism: Camelus dromedarius (Arabian camel) (Eukaryotes > Animals > Mammals > Artiodactyla)
Genes are placed on KEGG's reference pathway by orthology. The organism may not use every step.

## Interactions and regulation (reference wiring, genes placed by orthology)
TLR3 activates TICAM1.
TICAM1 activates TRAF3.
TRAF3 activates the complex of TBK1 + IKBKE.
The complex of TBK1 + IKBKE activates IRF7 and IRF3 by phosphorylation.
IRF7 indirectly activates IRF7 and the complex of IRF7 + IRF3.
IRF7 induces expression of 105095932 [IFNA] group (105095932 [IFNA], 105105457 [IFNA], 105105461 [IFNA], 105105541 [IFNA], 116152603 [IFNA], 116152604 [IFNA]).
The complex of IRF7 + IRF3 activates EP300/CREBBP.
EP300/CREBBP induces expression of IFNB1.
IRF3 indirectly activates IRF3.
IRF3 activates EP300/CREBBP.
IFNB1 group (IFNB1, 105095932 [IFNA], 105105457 [IFNA], 105105461 [IFNA], 105105541 [IFNA], 116152603 [IFNA], 116152604 [IFNA]) activates IFNAR1/IFNAR2.
IFNAR1/IFNAR2 activates JAK1 and TYK2.
JAK1 activates the complex of STAT2 + STAT1.
The complex of STAT2 + STAT1 binds IRF9.
IRF9 induces expression of IRF7 and EIF2AK2.
TYK2 activates the complex of STAT2 + STAT1.
FAS activates FADD.
FADD activates CASP8.
CASP8 activates BID.
BID activates BAX and BAK1.
BAK1 indirectly activates 105092650 [CYC]/105095080 [CYC]/105098528 [CYC].
105092650 [CYC]/105095080 [CYC]/105098528 [CYC] indirectly activates BAX.
105092650 [CYC]/105095080 [CYC]/105098528 [CYC] activates CASP9.
CASP9 activates CASP3.
MAPK11 group (MAPK11, MAPK12, MAPK13, MAPK14) binds MAP2K6 and MAPKAPK2.
MAPKAPK2 inhibits ZFP36 by phosphorylation.
ZFP36 indirectly activates IL6 and CSF2.
MAP2K6 binds MAPKAPK2.
MAPK11 group activates MAPKAPK2 by phosphorylation.
TNFRSF1A activates TRADD.
TRADD activates TRAF2.
TRAF2 activates CHUK/IKBKB/IKBKG.
CHUK/IKBKB/IKBKG phosphorylates NFKBIA.
NFKB1/RELA dissociates from NFKBIA.
The complex of ATG14 + PIK3C3 + BECN1/BECN2 activates MAP1LC3A/MAP1LC3B.
ATG3 activates MAP1LC3A/MAP1LC3B.
TP53 induces expression of CDKN1A.
CDKN1A inhibits CDK4/CDK6.
CDK4/CDK6 phosphorylates RB1.
RB1 dissociates from E2F1/E2F2/E2F3.
GNB1 group (GNB1, GNB2, GNB3, GNB4, GNB5, GNG3, GNG4, GNG5, GNG7, GNG8, GNG10, GNG11, GNG14, GNG12, GNG13, GNGT1, GNGT2, 116156024 [GNG4]) activates PIK3CG/PIK3R5/PIK3R6 and HRAS/KRAS/NRAS.
HRAS/KRAS/NRAS activates RAF1.
RAF1 activates MAP2K1/MAP2K2 by phosphorylation.
MAP2K1/MAP2K2 activates MAPK1/MAPK3 by phosphorylation.
MAPK1/MAPK3 activates HIF1A and FOS/JUN by phosphorylation.
HIF1A induces expression of VEGFA, 105091368 [CXCL1_2_3]/116158243 [CXCL1_2_3]/116158247 [CXCL1_2_3] and FGF2.
FOS/JUN induces expression of PDGFB, VEGFA, ANGPT2, 105091368 [CXCL1_2_3]/116158243 [CXCL1_2_3]/116158247 [CXCL1_2_3] and FGF2.
PIK3CG/PIK3R5/PIK3R6 indirectly activates PREX1.
MAPK10/MAPK8/MAPK9 activates NFKB1/RELA.
NFKB1/RELA induces expression of IL6, CXCL8, 105091368 [CXCL1_2_3]/116158243 [CXCL1_2_3]/116158247 [CXCL1_2_3] and FGF2.
SYK/105105766 [SYK]/116149854 [SYK] activates HRAS/KRAS/NRAS, PIK3CA group (PIK3CA, PIK3CB, PIK3CD, PIK3R1, PIK3R3, PIK3R2) and PLCG2.
PIK3CA group activates Phosphatidylinositol-3,4,5-trisphosphate.
Phosphatidylinositol-3,4,5-trisphosphate activates AKT2/AKT3/AKT1.
AKT2/AKT3/AKT1 indirectly activates MTOR.
AKT2/AKT3/AKT1 activates CHUK/IKBKB/IKBKG by phosphorylation.
NFKBIA dissociates from NFKB1/RELA.
PLCG2 activates D-myo-Inositol 1,4,5-trisphosphate and Diacylglycerol.
D-myo-Inositol 1,4,5-trisphosphate activates ITPR1/ITPR2/ITPR3.
ITPR1/ITPR2/ITPR3 activates Calcium cation.
Calcium cation activates CALM2 group (CALM2, CALML4, CALM1, CALM3, CALML6, CALML5).
CALM2 group binds PPP3CA group (PPP3CA, PPP3CB, PPP3CC, PPP3R2, PPP3R1).
PPP3CA group activates NFATC1 group (NFATC1, NFATC2, NFATC3, NFATC4) by dephosphorylation.
NFATC1 group induces expression of RCAN1, 105091368 [CXCL1_2_3]/116158243 [CXCL1_2_3]/116158247 [CXCL1_2_3] and FGF2.
PLCG1 activates D-myo-Inositol 1,4,5-trisphosphate and Diacylglycerol.
MAP2K4/MAP2K7 activates MAPK10/MAPK8/MAPK9.
MAPK10/MAPK8/MAPK9 activates FOS/JUN by phosphorylation.
IL6ST activates JAK2.
JAK2 activates STAT3.
GSK3B inhibits CTNNB1 by phosphorylation.
CTNNB1 activates TCF7 group (TCF7, TCF7L1, TCF7L2, LEF1).
TCF7 group induces expression of JUN, CREB1, CCND1 and MYC.

## Genes
PIK3C3 (105085253): phosphatidylinositol 3-kinase catalytic subunit type 3 [K00914; EC 2.7.1.137]
PIK3CA (105085928): phosphatidylinositol 4,5-bisphosphate 3-kinase catalytic subunit alpha isoform [K00922; EC 2.7.1.153]
PIK3CB (105086305): phosphatidylinositol 4,5-bisphosphate 3-kinase catalytic subunit beta isoform [K00922; EC 2.7.1.153]
PIK3CD (105107003): phosphatidylinositol 4,5-bisphosphate 3-kinase catalytic subunit delta isoform [K00922; EC 2.7.1.153]
PLCG1 (105085024): 1-phosphatidylinositol 4,5-bisphosphate phosphodiesterase gamma-1 isoform X1 [K01116; EC 3.1.4.11]
CDK4 (105100330): cyclin-dependent kinase 4 [K02089; EC 2.7.11.22]
CDK6 (105088747): cyclin-dependent kinase 6 isoform X2 [K02091; EC 2.7.11.22]
CTNNB1 (105084622): catenin beta-1 [K02105]
BAX (105102890): apoptosis regulator BAX [K02159]
CALM2 (105092364): calmodulin-2 [K02183]
CALML4 (105093281): calmodulin-like protein 4 isoform X1 [K02183]
CALM1 (105096001): calmodulin-1 [K02183]
CALM3 (105104026): calmodulin-3 [K02183]
CALML6 (105105602): LOW QUALITY PROTEIN: calmodulin-like protein 6 [K02183]
CALML5 (116147086): calmodulin-like [K02183]
CASP3 (105084433): caspase-3 [K02187; EC 3.4.22.56]
FADD (105104389): LOW QUALITY PROTEIN: FAS-associated death domain protein [K02373]
NFKB1 (105089560): nuclear factor NF-kappa-B p105 subunit isoform X1 [K02580]
TCF7 (105090254): LOW QUALITY PROTEIN: transcription factor 7 [K02620]
PIK3R1 (105084758): phosphatidylinositol 3-kinase regulatory subunit alpha isoform X1 [K02649]
PIK3R3 (105092913): phosphatidylinositol 3-kinase regulatory subunit gamma isoform X2 [K02649]
PIK3R2 (105101867): phosphatidylinositol 3-kinase regulatory subunit beta isoform X1 [K02649]
HRAS (105105427): GTPase HRas isoform X1 [K02833]
116151679: ubiquitin-like [K02927]
RPS27A (105097221): ubiquitin-40S ribosomal protein S27a [K02977]
GSK3B (105090321): glycogen synthase kinase-3 beta isoform X1 [K03083; EC 2.7.11.26]
TNFRSF1A (105098228): tumor necrosis factor receptor superfamily member 1A isoform X1 [K03158]
TRADD (105088459): tumor necrosis factor receptor type 1-associated DEATH domain protein [K03171]
TRAF2 (105106196): TNF receptor-associated factor 2 isoform X1 [K03173; EC 2.3.2.27]
TRAF3 (105103454): TNF receptor-associated factor 3 isoform X1 [K03174]
C3 (105104550): complement C3 [K03990]
CCR3 (105103464): C-C chemokine receptor type 3 [K04178]
CCR4 (105090714): C-C chemokine receptor type 4 [K04179]
105103475: C-C chemokine receptor type 5 [K04180]
CCR8 (105084639): C-C chemokine receptor type 8 [K04183]
GNG14 (105104066): putative guanine nucleotide-binding protein G(I)/G(S)/G(O) subunit gamma-14 isoform X3 [K04347]
GNG12 (116156911): guanine nucleotide-binding protein G(I)/G(S)/G(O) subunit gamma-12 [K04347]
PPP3CA (105089593): serine/threonine-protein phosphatase 2B catalytic subunit alpha isoform isoform X1 [K04348; EC 3.1.3.16]
PPP3CB (105092463): serine/threonine-protein phosphatase 2B catalytic subunit beta isoform isoform X1 [K04348; EC 3.1.3.16]
PPP3CC (105102643): serine/threonine-protein phosphatase 2B catalytic subunit gamma isoform isoform X1 [K04348; EC 3.1.3.16]
RAF1 (105093099): RAF proto-oncogene serine/threonine-protein kinase isoform X1 [K04366; EC 2.7.11.1]
MAP2K1 (105093267): dual specificity mitogen-activated protein kinase kinase 1 [K04368; EC 2.7.12.2]
MAP2K2 (105105302): dual specificity mitogen-activated protein kinase kinase 2 isoform X1 [K04369; EC 2.7.12.2]
MAPK1 (105095214): mitogen-activated protein kinase 1 [K04371; EC 2.7.11.24]
MAPK3 (105102769): mitogen-activated protein kinase 3 [K04371; EC 2.7.11.24]
MYC (105096445): myc proto-oncogene protein [K04377]
FOS (105086086): proto-oncogene c-Fos [K04379]
FAS (105102832): tumor necrosis factor receptor superfamily member 6 isoform X1 [K04390]
CASP8 (105099181): caspase-8 [K04398; EC 3.4.22.61]
CASP9 (105107056): LOW QUALITY PROTEIN: caspase-9 [K04399; EC 3.4.22.62]
MAP2K4 (105095916): dual specificity mitogen-activated protein kinase kinase 4 isoform X1 [K04430; EC 2.7.12.2]
MAP2K7 (105087572): dual specificity mitogen-activated protein kinase kinase 7 isoform X1 [K04431; EC 2.7.12.2]
MAP2K6 (105085694): dual specificity mitogen-activated protein kinase kinase 6 [K04433; EC 2.7.12.2]
MAPK10 (105091591): mitogen-activated protein kinase 10 isoform X4 [K04440; EC 2.7.11.24]
MAPK8 (105094659): mitogen-activated protein kinase 8 isoform X1 [K04440; EC 2.7.11.24]
MAPK9 (105100625): mitogen-activated protein kinase 9 isoform X1 [K04440; EC 2.7.11.24]
MAPK11 (105090355): mitogen-activated protein kinase 11 [K04441; EC 2.7.11.24]
MAPK12 (105090356): mitogen-activated protein kinase 12 isoform X1 [K04441; EC 2.7.11.24]
MAPK13 (105101337): mitogen-activated protein kinase 13 isoform X2 [K04441; EC 2.7.11.24]
MAPK14 (105101338): mitogen-activated protein kinase 14 isoform X1 [K04441; EC 2.7.11.24]
MAPKAPK2 (105098610): MAP kinase-activated protein kinase 2 [K04443; EC 2.7.11.1]
NFATC1 (105103850): LOW QUALITY PROTEIN: nuclear factor of activated T-cells, cytoplasmic 1 [K04446]
JAK2 (105101970): tyrosine-protein kinase JAK2 [K04447; EC 2.7.10.2]
JUN (105092850): LOW QUALITY PROTEIN: transcription factor AP-1 [K04448]
TP53 (105103011): cellular tumor antigen p53 [K04451]
AKT2 (105093393): RAC-beta serine/threonine-protein kinase isoform X1 [K04456; EC 2.7.11.1]
AKT3 (105099264): RAC-gamma serine/threonine-protein kinase isoform X3 [K04456; EC 2.7.11.1]
AKT1 (105104845): RAC-alpha serine/threonine-protein kinase isoform X1 [K04456; EC 2.7.11.1]
CHUK (105084316): inhibitor of nuclear factor kappa-B kinase subunit alpha isoform X1 [K04467; EC 2.7.11.10]
TCF7L1 (105104146): transcription factor 7-like 1 [K04490]
TCF7L2 (105091689): transcription factor 7-like 2 isoform X1 [K04491]
LEF1 (105105289): lymphoid enhancer-binding factor 1 isoform X1 [K04492]
EP300 (105091909): histone acetyltransferase p300 [K04498; EC 2.3.1.48]
CREBBP (105099829): CREB-binding protein [K04498; EC 2.3.1.48]
CCND1 (105104393): LOW QUALITY PROTEIN: G1/S-specific cyclin-D1 [K04503]
GNB1 (105105557): guanine nucleotide-binding protein G(I)/G(S)/G(T) subunit beta-1 [K04536]
GNB2 (105088562): guanine nucleotide-binding protein G(I)/G(S)/G(T) subunit beta-2 [K04537]
GNB4 (105085924): guanine nucleotide-binding protein subunit beta-4 [K04538]
GNB5 (105086620): guanine nucleotide-binding protein subunit beta-5 [K04539]
GNG3 (105091500): guanine nucleotide-binding protein G(I)/G(S)/G(O) subunit gamma-3 [K04540]
GNG4 (105088827): guanine nucleotide-binding protein G(I)/G(S)/G(O) subunit gamma-4 [K04541]
116156024: guanine nucleotide-binding protein G(I)/G(S)/G(O) subunit gamma-4 [K04541]
GNG5 (105095042): LOW QUALITY PROTEIN: guanine nucleotide-binding protein G(I)/G(S)/G(O) subunit gamma-5 [K04542]
GNG7 (116148370): guanine nucleotide-binding protein G(I)/G(S)/G(O) subunit gamma-7 [K04543]
GNG8 (105104028): guanine nucleotide-binding protein G(I)/G(S)/G(O) subunit gamma-8 isoform X5 [K04544]
GNG10 (116152527): guanine nucleotide-binding protein G(I)/G(S)/G(O) subunit gamma-10 [K04545]
GNG11 (105088740): guanine nucleotide-binding protein G(I)/G(S)/G(O) subunit gamma-11 [K04546]
GNG13 (105098452): guanine nucleotide-binding protein G(I)/G(S)/G(O) subunit gamma-13 [K04547]
GNGT1 (105088741): guanine nucleotide-binding protein G(T) subunit gamma-T1 [K04548]
GNGT2 (116157907): guanine nucleotide-binding protein G(I)/G(S)/G(O) subunit gamma-T2 isoform X1 [K04549]
STAT3 (105090458): signal transducer and activator of transcription 3 isoform X1 [K04692]
IRF9 (105102416): interferon regulatory factor 9 [K04693]
BID (105100737): LOW QUALITY PROTEIN: BH3-interacting domain death agonist [K04726]
NFKBIA (105092140): NF-kappa-B inhibitor alpha [K04734]
RELA (105102595): transcription factor p65 isoform X1 [K04735]
ITPR1 (105093156): inositol 1,4,5-trisphosphate receptor type 1 isoform X2 [K04958]
ITPR2 (105102013): inositol 1,4,5-trisphosphate receptor type 2 [K04959]
ITPR3 (105101373): inositol 1,4,5-trisphosphate receptor type 3 isoform X1 [K04960]
IL6ST (105087138): interleukin-6 receptor subunit beta [K05060]
IFNAR1 (105089868): interferon alpha/beta receptor 1 isoform X1 [K05130]
IFNAR2 (105089871): interferon alpha/beta receptor 2 [K05131]
IFNGR1 (105092040): interferon gamma receptor 1 isoform X1 [K05132]
TLR3 (105102386): toll-like receptor 3 [K05401]
IL6 (105095065): interleukin-6 [K05405]
TBK1 (105089261): serine/threonine-protein kinase TBK1 isoform X1 [K05410; EC 2.7.11.10]
IRF3 (105100198): interferon regulatory factor 3 isoform X1 [K05411]
CD86 (105090303): T-lymphocyte activation antigen CD86 isoform X1 [K05413]
105095932: interferon alpha-14-like [K05414]
105105457: LOW QUALITY PROTEIN: interferon alpha-1-like [K05414]
105105461: LOW QUALITY PROTEIN: interferon alpha-14-like [K05414]
105105541: interferon alpha-1-like [K05414]
116152603: interferon alpha-14-like [K05414]
116152604: interferon alpha-14-like [K05414]
IFNB1 (105095933): interferon beta [K05415]
CSF2 (105090018): granulocyte-macrophage colony-stimulating factor [K05427]
VEGFA (105088633): vascular endothelial growth factor A [K05448]
ANGPT2 (105084403): angiopoietin-2 isoform X1 [K05466]
105091368: permeability factor 2 [K05505]
116158243: growth-regulated alpha protein-like [K05505]
116158247: growth-regulated alpha protein-like [K05505]
SRC (105084996): proto-oncogene tyrosine-protein kinase Src isoform X1 [K05704; EC 2.7.10.2]
TICAM1 (105091750): TIR domain-containing adapter molecule 1 [K05842]
LYN (105097055): tyrosine-protein kinase Lyn isoform X1 [K05854; EC 2.7.10.2]
105105766: LOW QUALITY PROTEIN: tyrosine-protein kinase SYK [K05855; EC 2.7.10.2]
SYK (105106413): tyrosine-protein kinase SYK isoform X1 [K05855; EC 2.7.10.2]
116149854: LOW QUALITY PROTEIN: tyrosine-protein kinase SYK-like [K05855; EC 2.7.10.2]
PLCG2 (105089440): 1-phosphatidylinositol 4,5-bisphosphate phosphodiesterase gamma-2 isoform X1 [K05859; EC 3.1.4.11]
CREB1 (105093562): cyclic AMP-responsive element-binding protein 1 isoform X2 [K05870]
PPP3R2 (116152568): calcineurin subunit B type 2 [K06268]
PPP3R1 (116157512): calcineurin subunit B type 1 [K06268]
ICAM1 (105087642): intercellular adhesion molecule 1 [K06490]
RB1 (105101803): LOW QUALITY PROTEIN: retinoblastoma-associated protein [K06618]
E2F3 (105089193): transcription factor E2F3 isoform X1 [K06620]
CDKN1A (105101330): cyclin-dependent kinase inhibitor 1 isoform X2 [K06625]
105087478: patr class I histocompatibility antigen, B-1 alpha chain isoform X1 [K06751]
105087509: BOLA class I histocompatibility antigen, alpha chain BL3-7 isoform X1 [K06751]
105087511: LOW QUALITY PROTEIN: BOLA class I histocompatibility antigen, alpha chain BL3-7-like [K06751]
105104206: H-2 class I histocompatibility antigen, Q10 alpha chain-like [K06751]
116147754: LOW QUALITY PROTEIN: saoe class I histocompatibility antigen, A alpha chain-like [K06751]
116152169: class I histocompatibility antigen, Gogo-B*0201 alpha chain-like [K06751]
MTOR (105107024): serine/threonine-protein kinase mTOR isoform X1 [K07203; EC 2.7.11.1]
IKBKB (105086448): inhibitor of nuclear factor kappa-B kinase subunit beta [K07209; EC 2.7.11.10]
IKBKG (105106603): NF-kappa-B essential modulator isoform X1 [K07210]
IKBKE (105098613): inhibitor of nuclear factor kappa-B kinase subunit epsilon [K07211; EC 2.7.11.10]
GNB3 (105098202): guanine nucleotide-binding protein G(I)/G(S)/G(T) subunit beta-3 [K07825]
KRAS (105100066): GTPase KRas isoform X1 [K07827]
NRAS (105089630): GTPase NRas [K07828]
105087479: MHC class I polypeptide-related sequence B-like [K07985]
HIF1A (105086214): hypoxia-inducible factor 1-alpha isoform X1 [K08268]
BECN1 (105090478): beclin-1 isoform X1 [K08334]
BECN2 (105099268): beclin-2 [K08334]
ATG3 (105093213): ubiquitin-like-conjugating enzyme ATG3 [K08343]
105092650: cytochrome c [K08738]
105095080: cytochrome c [K08738]
105098528: cytochrome c [K08738]
UBB (105085081): polyubiquitin-B [K08770]
UBC (105094340): LOW QUALITY PROTEIN: polyubiquitin-C [K08770]
HCK (105100829): tyrosine-protein kinase HCK isoform X1 [K08893; EC 2.7.10.2]
E2F2 (105088895): transcription factor E2F2 [K09389]
IRF7 (105105431): interferon regulatory factor 7 [K09447]
CXCL8 (105091344): interleukin-8 [K10030]
CLEC2B (105098156): C-type lectin domain family 2 member B [K10071]
MAP1LC3A (105084948): microtubule-associated proteins 1A/1B light chain 3A [K10435]
MAP1LC3B (105104671): microtubule-associated proteins 1A/1B light chain 3B [K10435]
JAK1 (105107124): tyrosine-protein kinase JAK1 [K11217; EC 2.7.10.2]
TYK2 (105087637): non-receptor tyrosine-protein kinase TYK2 isoform X1 [K11219; EC 2.7.10.2]
STAT1 (105088783): signal transducer and activator of transcription 1-alpha/beta isoform X2 [K11220]
STAT2 (105086362): signal transducer and activator of transcription 2 [K11221]
PTGS2 (105099289): prostaglandin G/H synthase 2 [K11987; EC 1.14.99.1]
PREX1 (105087900): phosphatidylinositol-3,4,5-trisphosphate-dependent Rac exchanger 1 protein [K12365]
BAK1 (105101376): bcl-2 homologous antagonist/killer isoform X1 [K14021]
ZFP36 (105093319): mRNA decay activator protein ZFP36 [K15308]
EIF2AK2 (105105818): interferon-induced, double-stranded RNA-activated protein kinase [K16195; EC 2.7.11.1]
NFATC2 (105105081): nuclear factor of activated T-cells, cytoplasmic 2 isoform X4 [K17332]
NFATC3 (105088479): nuclear factor of activated T-cells, cytoplasmic 3 isoform X1 [K17333]
NFATC4 (105102434): nuclear factor of activated T-cells, cytoplasmic 4 [K17334]
PDGFB (105091934): platelet-derived growth factor subunit B [K17386]
E2F1 (105092697): LOW QUALITY PROTEIN: transcription factor E2F1 [K17454]
ATG14 (105091474): beclin 1-associated autophagy-related key regulator isoform X1 [K17889]
RCAN1 (105089848): LOW QUALITY PROTEIN: calcipressin-1 [K17901]
FGF2 (105093669): fibroblast growth factor 2 [K18497]
PIK3CG (105093031): phosphatidylinositol 4,5-bisphosphate 3-kinase catalytic subunit gamma isoform isoform X1 [K21289; EC 2.7.1.153]
PIK3R5 (105098995): phosphoinositide 3-kinase regulatory subunit 5 [K21290]
PIK3R6 (105098997): phosphoinositide 3-kinase regulatory subunit 6 [K21290]

The pathway described above: Kaposi sarcoma-associated herpesvirus infection - Camelus dromedarius (Arabian camel)
KEGG pathway cdk05167
Class: Human Diseases > Infectious disease: viral
